A KEGG organism pathway
Organism: Perognathus longimembris pacificus (Pacific pocket mouse) (Eukaryotes > Animals > Mammals > Rodents)
Genes are placed on KEGG's reference pathway by orthology. The organism may not use every step.

[Interactions and regulation (reference wiring, genes placed by orthology)]
- Fadd activates Casp8.
- Casp8 activates Casp7.
- Bid group (Bid, Bcl2l11, Pmaip1, Bbc3) inhibits Bcl2/Bcl2l1.
- Bcl2/Bcl2l1 inhibits Bax and Bak1.
- Diablo/125358033 [DIABLO] inhibits Birc2/Xiap/Birc5.
- Birc2/Xiap/Birc5 inhibits Casp9, Casp7 and Casp3.
- Casp9 activates Casp7 and Casp3.
- Htra2 inhibits Birc2/Xiap/Birc5.
- Septin4 inhibits Birc2/Xiap/Birc5.
- 125340682 [CYC] group (125340682 [CYC], 125342686 [CYC], 125343758 [CYC], 125343937 [CYC], 125346485 [CYC], 125346688 [CYC], 125346809 [CYC], 125346839 [CYC], 125349968 [CYC], 125350033 [CYC], 125352267 [CYC], 125353077 [CYC], 125353474 [CYC], 125357681 [CYC], 125363102 [CYC], 125363274 [CYC], 125365590 [CYC], 125366846 [CYC]) activates Apaf1.
- Apaf1 activates Casp9.
- Mapk9/Mapk8/Mapk10 indirectly activates Apaf1.
- Birc7 inhibits Casp7.
- Ngfr activates Fadd.
- Bcl2l1 inhibits Bak1.

[Genes]
- Apaf1 (125359761): apoptotic protease-activating factor 1 isoform X1 [K02084]
- Bax (125338870): apoptosis regulator BAX [K02159]
- Bcl2 (125363906): apoptosis regulator Bcl-2 isoform X1 [K02161]
- Casp3 (125339355): caspase-3 isoform X1 [K02187; EC 3.4.22.56]
- Fadd (125361339): FAS-associated death domain protein [K02373]
- Bok (125350112): Bcl-2-related ovarian killer protein [K02561]
- Ngfr (125365936): tumor necrosis factor receptor superfamily member 16 [K02583]
- Casp7 (125346044): caspase-7 [K04397; EC 3.4.22.60]
- Casp8 (125350403): caspase-8 [K04398; EC 3.4.22.61]
- Casp9 (125354603): caspase-9 [K04399; EC 3.4.22.62]
- Mapk9 (125341845): mitogen-activated protein kinase 9 isoform X1 [K04440; EC 2.7.11.24]
- Mapk8 (125346549): mitogen-activated protein kinase 8 isoform X1 [K04440; EC 2.7.11.24]
- Mapk10 (125364712): mitogen-activated protein kinase 10 isoform X1 [K04440; EC 2.7.11.24]
- Bcl2l1 (125353354): bcl-2-like protein 1 isoform X1 [K04570]
- Xiap (125343374): E3 ubiquitin-protein ligase XIAP [K04725; EC 2.3.2.27]
- Bid (125342721): BH3-interacting domain death agonist [K04726]
- Becn2 (125359877): beclin-2 [K08334]
- Becn1 (125366379): beclin-1 isoform X1 [K08334]
- Htra2 (125356383): serine protease HTRA2, mitochondrial [K08669; EC 3.4.21.108]
- Birc5 (125365370): baculoviral IAP repeat-containing protein 5 [K08731]
- 125340682: cytochrome c [K08738]
- 125342686: cytochrome c [K08738]
- 125343758: cytochrome c [K08738]
- 125343937: cytochrome c [K08738]
- 125346485: cytochrome c [K08738]
- 125346688: cytochrome c [K08738]
- 125346809: cytochrome c [K08738]
- 125346839: cytochrome c [K08738]
- 125349968: cytochrome c [K08738]
- 125350033: cytochrome c [K08738]
- 125352267: cytochrome c [K08738]
- 125353077: cytochrome c [K08738]
- 125353474: cytochrome c [K08738]
- 125357681: cytochrome c [K08738]
- 125363102: cytochrome c [K08738]
- 125363274: cytochrome c [K08738]
- 125365590: cytochrome c [K08738]
- 125366846: cytochrome c [K08738]
- Pmaip1 (125363917): phorbol-12-myristate-13-acetate-induced protein 1 [K10131]
- Bbc3 (125368306): bcl-2-binding component 3 isoform X1 [K10132]
- Diablo (125349163): diablo IAP-binding mitochondrial protein [K10522]
- 125358033: diablo IAP-binding mitochondrial protein-like [K10522]
- Birc6 (125356577): baculoviral IAP repeat-containing protein 6 isoform X1 [K10586; EC 2.3.2.23]
- Bak1 (125352692): bcl-2 homologous antagonist/killer [K14021]
- Birc2 (125349685): baculoviral IAP repeat-containing protein 2 isoform X1 [K16060]
- Birc7 (125353786): baculoviral IAP repeat-containing protein 7 [K16061]
- Bcl2l11 (125356068): bcl-2-like protein 11 isoform X1 [K16341]
- Septin4 (125366456): septin-4 isoform X1 [K16943]

This pathway is Apoptosis - multiple species - Perognathus longimembris pacificus (Pacific pocket mouse).
KEGG pathway plop04215
Class: Cellular Processes > Cell growth and death
